Integrated stress response (ISR) signaling pathway - Halanaeroarchaeum sulfurireducens HSR2
KEGG pathway hsu04156
Organism: Halanaeroarchaeum sulfurireducens HSR2 (Prokaryotes > Archaea > Methanobacteriota > Halanaeroarchaeum)
Projected from a reference pathway through KEGG orthologs, so not all of it need apply to this organism.
Class: Cellular Processes > Cell growth and death

[Genes]
HLASF_0805: ranslation initiation factor IF-2 [K03237]
HLASF_1610: translation initiation factor IF-2 subunit beta [K03238]
HLASF_1825: translation initiation factor IF-2 subunit beta [K03238]
HLASF_1987: translation initiation factor IF-2 subunit gamma [K03242]
HLASF_1438: translation initiation factor aIF-2B [K03680]
HLASF_0467: tRNA-Met [K14230]
HLASF_0812: tRNA-Met [K14230]
HLASF_0839: tRNA-Met [K14230]
HLASF_1732: tRNA-Met [K14230]
dnaK (HLASF_0754): molecular chaperone DnaK [K04043]
thsA (HLASF_1257): thermosome alpha subunit [K04077; EC 5.6.1.7]
HLASF_2013: thermosome subunit beta [K04077; EC 5.6.1.7]
HLASF_2039: thermosome subunit alpha [K04077; EC 5.6.1.7]
